# RNA biosynthesis > RNA polymerase II-dependent transcription > transcription co-activation > MEDIATOR complex > regulatory kinase module > component MED12

Organism: Schrenkiella parvula
Source: MapMan bin assignment (PLAZA 5.0)

Genes assigned to this bin (1):
- Sp6g00490

Identifier: 15.3.4.4.4.1
Parent bin: RNA biosynthesis > RNA polymerase II-dependent transcription > transcription co-activation > MEDIATOR complex > regulatory kinase module
